Tetrahydrofolylpolyglutamate biosynthesis in Litomosoides sigmodontis

Class: Cofactor biosynthesis. Proteins placed by automatic annotation (unreviewed entries).

Member: tetrahydrofolate synthase (EC 6.3.2.17). Genes: NLS_LOCUS8707 (A0A3P6TSM2)
  (6S)-5,6,7,8-tetrahydrofolyl-(gamma-L-Glu)(n) + L-glutamate + ATP = (6S)-5,6,7,8-tetrahydrofolyl-(gamma-L-Glu)(n+1) + ADP + phosphate + H(+) [RHEA:10580]
